Membrane bioenergetics in Sporosarcina psychrophila DSM 6497
Subsystem of EMBL GEMs Sporosarcina psychrophila DSM 6497, a genome-scale metabolic model of Sporosarcina psychrophila DSM 6497. It holds 3 reactions and 7 genes.
The model file names no subsystems; reactions are grouped by the subsystem or pathway that their identifiers have in BiGG, VMH, KEGG or MetaCyc, so a group may be only a fragment of its pathway.

1. FMN reductase  NADPH dependent (FMNRy)
   FMN + H+ + NADPH -> NADP+ + Flavin mononucleotide reduced  (cytosol)
   Genes: WP_067205112.1

2. Menauinol oxidase  72 protons (CYTB_B3)
   4 H+ [cytosol] + 0.5 O2 [cytosol] + Menaquinol 7 [cytosol] -> H2O [cytosol] + 4 H+ [extracellular space] + Menaquinone 7 [cytosol]
   Genes: WP_067205664.1 and WP_067205667.1 and WP_067205669.1 and WP_067205671.1

3. NADH dehydrogenase  Menaquinone 7  no proton (NADH4)
   H+ + NADH + Menaquinone 7 -> NAD+ + Menaquinol 7  (cytosol)
   Genes: WP_067206376.1 or WP_067206389.1